Tetrahydrofolate interconversion in Mariniflexile fucanivorans

Class: One-carbon metabolism. Proteins placed by automatic annotation (unreviewed entries).

Member: glycine hydroxymethyltransferase (EC 2.1.2.1). Genes: glyA (EV196_102225, A0A4R1RMY8)
  (6R)-5,10-methylene-5,6,7,8-tetrahydrofolate + glycine + H2O = (6S)-5,6,7,8-tetrahydrofolate + L-serine [RHEA:15481]
Member: methylenetetrahydrofolate reductase (NADH) (EC 1.5.1.54); methylenetetrahydrofolate reductase [NAD(P)H] (EC 1.5.1.20). Genes: EV196_10946 (A0A4R1RD50)
  (6S)-5-methyl-5,6,7,8-tetrahydrofolate + NAD(+) = (6R)-5,10-methylene-5,6,7,8-tetrahydrofolate + NADH + H(+) [RHEA:19821]
Member: methenyltetrahydrofolate cyclohydrolase (EC 3.5.4.9); methylenetetrahydrofolate dehydrogenase (NADP(+)) (EC 1.5.1.5). Genes: folD (EV196_103438, A0A4R1RLN3)
  (6R)-5,10-methenyltetrahydrofolate + H2O = (6R)-10-formyltetrahydrofolate + H(+) [RHEA:23700]
  (6R)-5,10-methylene-5,6,7,8-tetrahydrofolate + NADP(+) = (6R)-5,10-methenyltetrahydrofolate + NADPH [RHEA:22812]
